Organism: Sphingosinithalassobacter tenebrarum zrk23, genome GCF_011057975.1 (Alphaproteobacteria); 5 of 13 orthologous groups of one pathway present.

- PanB, Ketopantoate hydroxymethyltransferase (COG0413; EC 2.1.2.11): G5C33_RS16595 (WP_165328157.1, 285 aa)
- PanC, Pantothenate synthetase (pantoate--beta-alanine ligase, AMP-forming) (COG0414; EC 6.3.2.1): G5C33_RS03555 (WP_165325951.1, 280 aa)
- CoaBC, Phosphopantothenoylcysteine synthetase (COG0452; EC 4.1.1.36;EC 6.3.2.5): G5C33_RS07015 (WP_165326562.1, 391 aa)
- CoaD, Phosphopantetheine adenylyltransferase (COG0669; EC 2.7.7.3): G5C33_RS16010 (WP_165328055.1, 168 aa)
- CoaE, Dephospho-CoA kinase (COG0237; EC 2.7.1.24): G5C33_RS01160 (WP_165325534.1, 197 aa)
Not found in this genome: PanE (COG1893), PanD (COG0853), GadA (COG0076), aPPS (COG1701), CoaA (COG1072), PanK (COG5146), PoK (COG1829), CAB4 (COG1019)

Pathway or system: Pantothenate/CoA biosynthesis.
